Riboflavin/FAD biosynthesis in Phenylobacterium zucineum HLK1

Genome GCF_000017265.1 (Alphaproteobacteria); 8 of 12 orthologous groups present.

- ribA, GTP cyclohydrolase II (COG0807; EC 3.5.4.25): PHZ_RS18250 (WP_012523843.1, 381 aa)
  GTP + 4 H2O = 2,5-diamino-6-hydroxy-4-(5-phosphoribosylamino)-pyrimidine + formate + 2 phosphate + 3 H(+)
- ArfB, 2-amino-5-formylamino-6-ribosylaminopyrimidin-4-one 5'-monophosphate deformylase (COG1402; EC 3.5.1.102): PHZ_RS18875 (WP_012523958.1, 249 aa)
  2-amino-5-formylamino-6-(5-phospho-D-ribosylamino)pyrimidin-4(3H)-one + H2O = 2,5-diamino-6-(1-D-ribosylamino)pyrimidin-4(3H)-one 5'-phosphate + formate + H(+)
- RibD1, Diaminohydroxyphosphoribosylaminopyrimidine deaminase (COG0117; EC 3.5.4.26): PHZ_RS16400 (WP_041373638.1, 149 aa)
  2,5-diamino-6-hydroxy-4-(5-phosphoribosylamino)-pyrimidine + H2O + H(+) = 5-amino-6-(5-phospho-D-ribosylamino)uracil + NH4(+)
- RibD2, 5-amino-6-(5-phosphoribosylamino)uracil reductase (COG1985; EC 1.1.1.193): PHZ_RS09225 (WP_041373390.1, 214 aa)
  5-amino-6-(5-phospho-D-ribitylamino)uracil + NADP(+) = 5-amino-6-(5-phospho-D-ribosylamino)uracil + NADPH + H(+)
- RibB, 3,4-dihydroxy-2-butanone 4-phosphate synthase (COG0108; EC 4.1.99.12): PHZ_RS18250 (WP_012523843.1, 381 aa)
  D-ribulose 5-phosphate = (2S)-2-hydroxy-3-oxobutyl phosphate + formate + H(+)
- RibE, 6,7-dimethyl-8-ribityllumazine synthase (COG0054; EC 2.5.1.78): PHZ_RS09215 (WP_012522222.1, 154 aa), PHZ_RS10655 (WP_012522491.1, 169 aa)
  (2S)-2-hydroxy-3-oxobutyl phosphate + 5-amino-6-(D-ribitylamino)uracil = 6,7-dimethyl-8-(1-D-ribityl)lumazine + phosphate + 2 H2O + H(+)
- RibC, Riboflavin synthase (COG0307; EC 2.5.1.9): PHZ_RS09220 (WP_012522223.1, 196 aa)
  2 6,7-dimethyl-8-(1-D-ribityl)lumazine + H(+) = 5-amino-6-(D-ribitylamino)uracil + riboflavin
- RibF1, FAD synthase (COG0196; EC 2.7.7.2): PHZ_RS17515 (WP_012523707.1, 315 aa)
  FMN + ATP + H(+) = FAD + diphosphate
Not found in this genome: gch3 (COG2429), RibCA (COG1731), RifK (COG1339), RibL (COG0615)
